DTTP biosynthesis in Ectothiorhodospira marina

Class: Pyrimidine metabolism. Proteins placed by automatic annotation (unreviewed entries).

Member: thymidylate synthase (EC 2.1.1.45). Genes: thyA (SAMN05444515_107110, A0A1H7LEC5)
  dUMP + (6R)-5,10-methylene-5,6,7,8-tetrahydrofolate = 7,8-dihydrofolate + dTMP [RHEA:12104]
